Migut.A01161 targets
Mimulus guttatus, PlantRegMap

Method: promoter motif matches that lie in conserved elements or pass the FunTFBS conservation filter

Targets with a functional binding site (FunTFBS) (527):
Migut.A00051, Migut.A00136, Migut.A00146, Migut.A00189, Migut.A00227, Migut.A00268, Migut.A00300, Migut.A00550, Migut.A00756, Migut.A00775, Migut.A00799, Migut.A00826, Migut.A00828, Migut.A00894, Migut.A00960, Migut.A01147, Migut.A01156, Migut.A01200, Migut.A01217, Migut.A01220, Migut.B00129, Migut.B00164, Migut.B00203, Migut.B00210, Migut.B00243,
Migut.B00245, Migut.B00310, Migut.B00312, Migut.B00351, Migut.B00395, Migut.B00407, Migut.B00449, Migut.B00469, Migut.B00473, Migut.B00645, Migut.B00751, Migut.B00782, Migut.B00943, Migut.B00991, Migut.B01019, Migut.B01032, Migut.B01165, Migut.B01166, Migut.B01175, Migut.B01238, Migut.B01342, Migut.B01370, Migut.B01482, Migut.B01490, Migut.B01512,
Migut.B01537, Migut.B01558, Migut.B01565, Migut.B01642, Migut.B01651, Migut.B01666, Migut.B01720, Migut.B01781, Migut.B01829, Migut.B01835, Migut.C00028, Migut.C00029, Migut.C00045, Migut.C00112, Migut.C00155, Migut.C00165, Migut.C00195, Migut.C00199, Migut.C00203, Migut.C00205, Migut.C00206, Migut.C00262, Migut.C00303, Migut.C00403, Migut.C00464,
Migut.C00606, Migut.C00612, Migut.C00622, Migut.C00693, Migut.C00787, Migut.C00828, Migut.C00845, Migut.C00918, Migut.C00978, Migut.C01066, Migut.C01102, Migut.C01106, Migut.C01128, Migut.C01167, Migut.C01320, Migut.C01378, Migut.C01379, Migut.D00096, Migut.D00129, Migut.D00195, Migut.D00287, Migut.D00352, Migut.D00411, Migut.D00419, Migut.D00511,
Migut.D00514, Migut.D00589, Migut.D00591, Migut.D00592, Migut.D00596, Migut.D00605, Migut.D00613, Migut.D00625, Migut.D00725, Migut.D00816, Migut.D00938, Migut.D00950, Migut.D00966, Migut.D00992, Migut.D01023, Migut.D01063, Migut.D01100, Migut.D01132, Migut.D01137, Migut.D01168, Migut.D01268, Migut.D01269, Migut.D01277, Migut.D01450, Migut.D01469,
Migut.D01529, Migut.D01617, Migut.D01674, Migut.D01748, Migut.D01771, Migut.D01908, Migut.D01942, Migut.D02028, Migut.D02029, Migut.D02032, Migut.D02064, Migut.D02241, Migut.D02252, Migut.D02300, Migut.D02303, Migut.D02315, Migut.D02342, Migut.D02368, Migut.D02394, Migut.D02435, Migut.D02447, Migut.D02454, Migut.D02462, Migut.D02521, Migut.E00115,
Migut.E00136, Migut.E00194, Migut.E00197, Migut.E00205, Migut.E00302, Migut.E00309, Migut.E00397, Migut.E00444, Migut.E00492, Migut.E00513, Migut.E00591, Migut.E00622, Migut.E00706, Migut.E00731, Migut.E00738, Migut.E00780, Migut.E00879, Migut.E00972, Migut.E00974, Migut.E00976, Migut.E01022, Migut.E01057, Migut.E01127, Migut.E01356, Migut.E01409,
Migut.E01441, Migut.E01496, Migut.E01504, Migut.E01543, Migut.E01584, Migut.E01685, Migut.E01731, Migut.E01777, Migut.E01788, Migut.E01796, Migut.F00067, Migut.F00198, Migut.F00236, Migut.F00254, Migut.F00255, Migut.F00340, Migut.F00454, Migut.F00469, Migut.F00683, Migut.F00688, Migut.F00693, Migut.F00775, Migut.F00779, Migut.F00794, Migut.F00826,
Migut.F00891, Migut.F01082, Migut.F01101, Migut.F01191, Migut.F01361, Migut.F01438, Migut.F01505, Migut.F01529, Migut.F01698, Migut.F01709, Migut.F01759, Migut.F01800, Migut.F01818, Migut.F01820, Migut.F01846, Migut.F01876, Migut.F01983, Migut.F02118, Migut.F02120, Migut.G00084, Migut.G00119, Migut.G00123, Migut.G00125, Migut.G00268, Migut.G00342,
Migut.G00366, Migut.G00442, Migut.G00490, Migut.G00601, Migut.G00734, Migut.G00806, Migut.G00907, Migut.G00909, Migut.G00985, Migut.G01113, Migut.G01150, Migut.H00076, Migut.H00078, Migut.H00115, Migut.H00187, Migut.H00208, Migut.H00333, Migut.H00360, Migut.H00390, Migut.H00400, Migut.H00402, Migut.H00409, Migut.H00491, Migut.H00591, Migut.H00594,
Migut.H00728, Migut.H00756, Migut.H00785, Migut.H00915, Migut.H00984, Migut.H00991, Migut.H01152, Migut.H01205, Migut.H01221, Migut.H01341, Migut.H01403, Migut.H01415, Migut.H01440, Migut.H01916, Migut.H01918, Migut.H01929, Migut.H01964, Migut.H02043, Migut.H02075, Migut.H02172, Migut.H02203, Migut.H02309, Migut.H02323, Migut.H02358, Migut.H02388,
Migut.I00017, Migut.I00105, Migut.I00217, Migut.I00231, Migut.I00235, Migut.I00239, Migut.I00241, Migut.I00246, Migut.I00248, Migut.I00256, Migut.I00285, Migut.I00362, Migut.I00434, Migut.I00533, Migut.I00549, Migut.I00569, Migut.I00586, Migut.I00589, Migut.I00593, Migut.I00594, Migut.I00602, Migut.I00603, Migut.I00604, Migut.I00693, Migut.I00724,
Migut.I00748, Migut.I00749, Migut.I00783, Migut.I00849, Migut.I00872, Migut.I00909, Migut.I00912, Migut.I01037, Migut.I01067, Migut.J00062, Migut.J00265, Migut.J00476, Migut.J00540, Migut.J00592, Migut.J00850, Migut.J00872, Migut.J00879, Migut.J00971, Migut.J00977, Migut.J00978, Migut.J00998, Migut.J01033, Migut.J01096, Migut.J01155, Migut.J01156,
Migut.J01199, Migut.J01241, Migut.J01290, Migut.J01327, Migut.J01374, Migut.J01532, Migut.J01580, Migut.J01663, Migut.J01692, Migut.J01753, Migut.J01766, Migut.K00156, Migut.K00219, Migut.K00230, Migut.K00376, Migut.K00406, Migut.K00407, Migut.K00458, Migut.K00517, Migut.K00538, Migut.K00578, Migut.K00667, Migut.K00755, Migut.K00758, Migut.K00833,
Migut.K00844, Migut.K00856, Migut.K00905, Migut.K00921, Migut.K01079, Migut.K01102, Migut.K01117, Migut.K01228, Migut.K01288, Migut.K01377, Migut.K01382, Migut.K01421, Migut.K01470, Migut.K01483, Migut.K01515, Migut.K01516, Migut.L00031, Migut.L00109, Migut.L00112, Migut.L00136, Migut.L00166, Migut.L00324, Migut.L00450, Migut.L00496, Migut.L00509,
Migut.L00545, Migut.L00552, Migut.L00580, Migut.L00603, Migut.L00770, Migut.L00819, Migut.L00846, Migut.L00947, Migut.L01086, Migut.L01126, Migut.L01257, Migut.L01306, Migut.L01320, Migut.L01388, Migut.L01394, Migut.L01425, Migut.L01488, Migut.L01511, Migut.L01524, Migut.L01526, Migut.L01649, Migut.L01654, Migut.L01737, Migut.L01865, Migut.L01945,
Migut.L01987, Migut.L02055, Migut.M00043, Migut.M00062, Migut.M00071, Migut.M00082, Migut.M00138, Migut.M00185, Migut.M00306, Migut.M00309, Migut.M00319, Migut.M00334, Migut.M00391, Migut.M00417, Migut.M00424, Migut.M00610, Migut.M00638, Migut.M00643, Migut.M00679, Migut.M00776, Migut.M00973, Migut.M00982, Migut.M01002, Migut.M01013, Migut.M01097,
Migut.M01116, Migut.M01117, Migut.M01175, Migut.M01297, Migut.M01367, Migut.M01378, Migut.M01388, Migut.M01455, Migut.M01476, Migut.M01482, Migut.M01710, Migut.M01740, Migut.M01767, Migut.N00045, Migut.N00089, Migut.N00135, Migut.N00167, Migut.N00186, Migut.N00258, Migut.N00337, Migut.N00368, Migut.N00530, Migut.N00593, Migut.N00628, Migut.N00632,
Migut.N00651, Migut.N00653, Migut.N00669, Migut.N00703, Migut.N00753, Migut.N00762, Migut.N00768, Migut.N00833, Migut.N00862, Migut.N00911, Migut.N00948, Migut.N00992, Migut.N01030, Migut.N01039, Migut.N01184, Migut.N01185, Migut.N01196, Migut.N01215, Migut.N01224, Migut.N01247, Migut.N01353, Migut.N01468, Migut.N01509, Migut.N01574, Migut.N01617,
Migut.N01835, Migut.N01896, Migut.N01943, Migut.N01945, Migut.N01976, Migut.N02090, Migut.N02173, Migut.N02177, Migut.N02194, Migut.N02233, Migut.N02246, Migut.N02271, Migut.N02310, Migut.N02321, Migut.N02437, Migut.N02443, Migut.N02465, Migut.N02610, Migut.N02631, Migut.N02638, Migut.N02751, Migut.N02760, Migut.N02797, Migut.N02807, Migut.N02808,
Migut.N02833, Migut.N02860, Migut.N02912, Migut.N02961, Migut.N02990, Migut.N03003, Migut.N03055, Migut.N03056, Migut.N03172, Migut.N03234, Migut.N03258, Migut.N03273, Migut.N03302, Migut.N03303, Migut.O00005, Migut.O00076, Migut.O00169, Migut.O00179, Migut.O00198, Migut.O00200, Migut.O00215, Migut.O00235, Migut.O00326, Migut.O00351, Migut.O00425,
Migut.O00440, Migut.O00490

Targets with a motif in a conserved element (1296):
Migut.O00616, Migut.E01262, Migut.I00393, Migut.J00918, Migut.E00306, Migut.F00870, Migut.B00581, Migut.H01094, Migut.L00528, Migut.D01498, Migut.B00075, Migut.G01234, Migut.I01056, Migut.L00344, Migut.H01556, Migut.H00864, Migut.N02329, Migut.C01341, Migut.J00617, Migut.H00252, Migut.B01265, Migut.C00858, Migut.D01421, Migut.N01121, Migut.H00677,
Migut.B01319, Migut.C00987, Migut.M00142, Migut.N01051, Migut.F01752, Migut.I00696, Migut.D00381, Migut.J01099, Migut.N01863, Migut.K01440, Migut.B01705, Migut.D00507, Migut.B00518, Migut.H00014, Migut.J00724, Migut.M01507, Migut.E01529, Migut.M00088, Migut.D01108, Migut.C00855, Migut.J00782, Migut.N01703, Migut.N02684, Migut.E00367, Migut.G00555,
Migut.I00913, Migut.F02100, Migut.L00782, Migut.N01864, Migut.D00562, Migut.E01761, Migut.O00474, Migut.H01260, Migut.H01601, Migut.F00126, Migut.H01876, Migut.A01114, Migut.E00402, Migut.I00382, Migut.D00820, Migut.K00785, Migut.I00598, Migut.K00018, Migut.M00159, Migut.H00264, Migut.N00183, Migut.B01454, Migut.D02214, Migut.G00660, Migut.E01637,
Migut.L01761, Migut.K00875, Migut.E00542, Migut.D01764, Migut.E00781, Migut.L01835, Migut.E01381, Migut.B00832, Migut.I00519, Migut.M00149, Migut.B00623, Migut.M01659, Migut.B01400, Migut.N00071, Migut.B00888, Migut.L00933, Migut.D02504, Migut.E00297, Migut.B01516, Migut.M00122, Migut.L01412, Migut.L01244, Migut.D00292, Migut.E00662, Migut.H01117,
Migut.J00441, Migut.E00203, Migut.N03260, Migut.M00317, Migut.B01438, Migut.I00751, Migut.K01010, Migut.D00109, Migut.N01859, Migut.E01207, Migut.B01424, Migut.H02120, Migut.E00310, Migut.H01024, Migut.H02514, Migut.M01475, Migut.C00785, Migut.J00908, Migut.L00498, Migut.D00767, Migut.M01626, Migut.J00750, Migut.N03162, Migut.D02543, Migut.N02788,
Migut.C00327, Migut.C00687, Migut.D01578, Migut.K00543, Migut.B00881, Migut.K00351, Migut.N02710, Migut.G00019, Migut.G00914, Migut.K00308, Migut.C00629, Migut.K00335, Migut.N01095, Migut.M00903, Migut.O00603, Migut.G00808, Migut.N02958, Migut.D01395, Migut.D00375, Migut.M01468, Migut.F00619, Migut.L00502, Migut.L01016, Migut.N00287, Migut.D01806,
Migut.F00228, Migut.E00482, Migut.L01393, Migut.C00042, Migut.C00699, Migut.F00227, Migut.M01992, Migut.G00678, Migut.C01113, Migut.E01684, Migut.C01099, Migut.N01479, Migut.M00315, Migut.M00640, Migut.D00882, Migut.F00313, Migut.H00526, Migut.N03065, Migut.M00444, Migut.K00083, Migut.B01303, Migut.I00883, Migut.B00436, Migut.N01612, Migut.J00849,
Migut.H00990, Migut.D00655, Migut.K01044, Migut.E01160, Migut.N01535, Migut.K00325, Migut.K00405, Migut.L01058, Migut.J00599, Migut.E01408, Migut.E00671, Migut.M00774, Migut.J00832, Migut.O00278, Migut.E01271, Migut.G00759, Migut.H02055, Migut.B00880, Migut.K01145, Migut.D01342, Migut.J00866, Migut.E01595, Migut.N03218, Migut.E01715, Migut.B01800,
Migut.M00919, Migut.E00403, Migut.G00303, Migut.F01124, Migut.J00443, Migut.A00597, Migut.I01191, Migut.B01511, Migut.D00013, Migut.I00243, Migut.L01443, Migut.N02754, Migut.E00220, Migut.M01963, Migut.O00339, Migut.M01829, Migut.E00685, Migut.D02203, Migut.E01411, Migut.G00499, Migut.H01022, Migut.C01056, Migut.D00696, Migut.K01297, Migut.F01006,
Migut.C00632, Migut.J00190, Migut.N02689, Migut.N00215, Migut.N00717, Migut.D02340, Migut.D00724, Migut.J01757, Migut.H02030, Migut.G00453, Migut.C01307, Migut.D01611, Migut.F00591, Migut.G00124, Migut.E01371, Migut.E00630, Migut.A00152, Migut.D00734, Migut.J00858, Migut.F01092, Migut.G00476, Migut.G00953, Migut.H00922, Migut.K00089, Migut.D00577,
Migut.J01865, Migut.L02043, Migut.K00250, Migut.H01726, Migut.N01311, Migut.H00666, Migut.M00768, Migut.B01587, Migut.F01683, Migut.M01428, Migut.A00720, Migut.O00112, Migut.G00339, Migut.N03043, Migut.G01331, Migut.N00184, Migut.M01332, Migut.N01659, Migut.H00852, Migut.G00422, Migut.J01476, Migut.B00102, Migut.L00561, Migut.H00379, Migut.G00492,
Migut.J01136, Migut.H00308, Migut.A00301, Migut.C01231, Migut.N00313, Migut.E01716, Migut.J01655, Migut.M00053, Migut.M01304, Migut.M00472, Migut.E01017, Migut.H00157, Migut.D02459, Migut.N03322, Migut.K00115, Migut.D02424, Migut.O00597, Migut.J00984, Migut.N02461, Migut.J01477, Migut.F00425, Migut.F00792, Migut.N01834, Migut.H00653, Migut.H00484,
Migut.N00923, Migut.L02048, Migut.B00389, Migut.C01265, Migut.N00200, Migut.M00920, Migut.N01860, Migut.M01709, Migut.F00277, Migut.J00719, Migut.O00244, Migut.N00450, Migut.M00645, Migut.D00680, Migut.L01688, Migut.M00914, Migut.N00471, Migut.B00053, Migut.J01422, Migut.H00724, Migut.N00415, Migut.N01829, Migut.B00341, Migut.N01644, Migut.J01695,
Migut.C01031, Migut.B01493, Migut.G00158, Migut.D02248, Migut.J00314, Migut.H00398, Migut.B00418, Migut.F00636, Migut.H01276, Migut.A00610, Migut.D01630, Migut.A00173, Migut.I00683, Migut.D00239, Migut.M01326, Migut.A00180, Migut.K00327, Migut.H01219, Migut.L01065, Migut.L00517, Migut.L00719, Migut.H02521, Migut.K00272, Migut.L01877, Migut.E00802,
Migut.K00024, Migut.M00729, Migut.M00547, Migut.N00473, Migut.D02083, Migut.F00373, Migut.D01024, Migut.M01603, Migut.B00562, Migut.G00242, Migut.J00436, Migut.N03187, Migut.N00030, Migut.I00406, Migut.F00586, Migut.D01236, Migut.J01859, Migut.D00526, Migut.L00445, Migut.D02385, Migut.F00933, Migut.H01162, Migut.N03281, Migut.B01402, Migut.J00317,
Migut.G00354, Migut.M00799, Migut.H00024, Migut.N01180, Migut.J01737, Migut.B01506, Migut.K00391, Migut.O00263, Migut.A00752, Migut.M00089, Migut.N02078, Migut.O00424, Migut.E01395, Migut.G01029, Migut.N00296, Migut.A00880, Migut.L01392, Migut.K00468, Migut.F01788, Migut.B01373, Migut.H01108, Migut.H00286, Migut.H02327, Migut.N01465, Migut.B00291,
Migut.G00238, Migut.C00738, Migut.M00482, Migut.L01766, Migut.B00493, Migut.N02196, Migut.E01420, Migut.H01827, Migut.B01411, Migut.D00222, Migut.H00158, Migut.F00547, Migut.L01619, Migut.J01856, Migut.M01525, Migut.J00405, Migut.N00192, Migut.K00615, Migut.F02135, Migut.L00539, Migut.K00057, Migut.K01054, Migut.M01989, Migut.J01468, Migut.D02329,
Migut.D02178, Migut.D01859, Migut.C00412, Migut.B00558, Migut.H01007, Migut.H01572, Migut.M01579, Migut.F00754, Migut.N00882, Migut.B00461, Migut.E00073, Migut.A00119, Migut.K00074, Migut.I01132, Migut.K00586, Migut.D00573, Migut.N00652, Migut.H02320, Migut.F00620, Migut.B00345, Migut.D01504, Migut.K00734, Migut.I00765, Migut.N00434, Migut.D01957,
Migut.G00316, Migut.N00711, Migut.L00133, Migut.G01305, Migut.M01562, Migut.C00552, Migut.C00169, Migut.L00909, Migut.L01248, Migut.N03091, Migut.J00047, Migut.J01051, Migut.H00863, Migut.E01582, Migut.H02395, Migut.H01387, Migut.A01196, Migut.H01965, Migut.A00648, Migut.F00681, Migut.N01444, Migut.L00765, Migut.B00662, Migut.H00792, Migut.H01607,
Migut.B01555, Migut.L00049, Migut.L00520, Migut.D02569, Migut.N01014, Migut.H00538, Migut.I01012, Migut.G00573, Migut.D00715, Migut.N00318, Migut.L01575, Migut.E00657, Migut.M00477, Migut.E00672, Migut.M01670, Migut.D00418, Migut.N01596, Migut.J00902, Migut.K00136, Migut.D00721, Migut.I00634, Migut.J00272, Migut.F01133, Migut.H00631, Migut.H01509,
Migut.F00137, Migut.J00583, Migut.L01390, Migut.N00225, Migut.D01564, Migut.F00788, Migut.G00584, Migut.M00262, Migut.L01644, Migut.L00473, Migut.N02957, Migut.H01132, Migut.N01723, Migut.L01385, Migut.M01433, Migut.B01241, Migut.L00532, Migut.C00562, Migut.N00835, Migut.J00273, Migut.N00266, Migut.H00242, Migut.B00447, Migut.H02369, Migut.J01595,
Migut.H00901, Migut.G00142, Migut.N02012, Migut.G00493, Migut.H00234, Migut.M00607, Migut.G00344, Migut.D02049, Migut.M01976, Migut.J00099, Migut.E00686, Migut.H01477, Migut.H02552, Migut.L00214, Migut.A00809, Migut.N00455, Migut.L00795, Migut.K00014, Migut.N01555, Migut.O00568, Migut.F01919, Migut.M00063, Migut.G00276, Migut.H02462, Migut.D00273,
Migut.I00474, Migut.G00187, Migut.M00454, Migut.C00678, Migut.D01892, Migut.G00567, Migut.E00655, Migut.E00198, Migut.F01536, Migut.D02063, Migut.H01118, Migut.E00939, Migut.J01756, Migut.N02277, Migut.K01141, Migut.N00397, Migut.B00342, Migut.D00228, Migut.D01947, Migut.F00876, Migut.G00572, Migut.K00766, Migut.H02151, Migut.E01007, Migut.L01683,
Migut.D00012, Migut.C00848, Migut.M00314, Migut.B01067, Migut.N00944, Migut.M00296, Migut.M01414, Migut.M01234, Migut.N00525, Migut.N00150, Migut.J00059, Migut.M00886, Migut.H00684, Migut.O00599, Migut.M01975, Migut.L00243, Migut.L00047, Migut.L00759, Migut.M00916, Migut.I00074, Migut.J00177, Migut.C00662, Migut.H02486, Migut.D02389, Migut.I00682,
Migut.E00304, Migut.N02154, Migut.A00039, Migut.M00567, Migut.E00845, Migut.H01158, Migut.B01000, Migut.C00814, Migut.N00128, Migut.J00938, Migut.N00619, Migut.H01949, Migut.F00121, Migut.N01237, Migut.F00257, Migut.N03148, Migut.C00898, Migut.H01606, Migut.E01124, Migut.H02437, Migut.C00778, Migut.C00544, Migut.F01859, Migut.J00260, Migut.F01858,
Migut.O00582, Migut.H02317, Migut.N02044, Migut.J01232, Migut.G01151, Migut.I01197, Migut.K00075, Migut.J01839, Migut.O00371, Migut.M01085, Migut.I00708, Migut.H00174, Migut.L01093, Migut.D02381, Migut.L01656, Migut.L00048, Migut.G00150, Migut.N01263, Migut.H00411, Migut.E01279, Migut.F01857, Migut.K00863, Migut.I00272, Migut.H00415, Migut.B00104,
Migut.F01594, Migut.M00836, Migut.M01922, Migut.A01205, Migut.F00183, Migut.E01196, Migut.J00637, Migut.G00376, Migut.L00414, Migut.J01326, Migut.L00510, Migut.H01881, Migut.A00986, Migut.J01818, Migut.E00843, Migut.A00090, Migut.E01273, Migut.E01671, Migut.D02369, Migut.L00582, Migut.K00264, Migut.E01227, Migut.G00252, Migut.K00437, Migut.J00131,
Migut.J00439, Migut.D00052, Migut.F01783, Migut.O00450, Migut.E01260, Migut.C00960, Migut.M01929, Migut.E00576, Migut.C01210, Migut.A00145, Migut.H00982, Migut.H00173, Migut.F00956, Migut.M01653, Migut.C00404, Migut.A01237, Migut.M01923, Migut.N01042, Migut.I01051, Migut.J00053, Migut.H01652, Migut.A01245, Migut.F00524, Migut.B01137, Migut.H00322,
Migut.J00387, Migut.L00888, Migut.F02054, Migut.K01137, Migut.D01223, Migut.F01771, Migut.H00851, Migut.C00796, Migut.N01532, Migut.N00644, Migut.I01087, Migut.L01079, Migut.E00901, Migut.D01324, Migut.B01783, Migut.A00215, Migut.I00779, Migut.H02482, Migut.F01702, Migut.D00107, Migut.D02118, Migut.H01319, Migut.K00552, Migut.I00196, Migut.A00199,
Migut.M01320, Migut.N00798, Migut.H01334, Migut.K01280, Migut.N01331, Migut.M00598, Migut.O00573, Migut.C00090, Migut.J00692, Migut.H00432, Migut.N00521, Migut.D02486, Migut.J00485, Migut.N03249, Migut.A00147, Migut.M00874, Migut.I00782, Migut.A00788, Migut.O00564, Migut.N01690, Migut.D02025, Migut.J01314, Migut.E01014, Migut.E00003, Migut.K00528,
Migut.G00180, Migut.I00548, Migut.B00030, Migut.F01473, Migut.H01528, Migut.C00791, Migut.H00566, Migut.F00097, Migut.L01378, Migut.F00164, Migut.I00108, Migut.N02123, Migut.D00775, Migut.K00897, Migut.B01839, Migut.N01209, Migut.K01041, Migut.A00936, Migut.M00511, Migut.G00143, Migut.B00688, Migut.L02007, Migut.D00758, Migut.B00097, Migut.I00051,
Migut.A00921, Migut.C00059, Migut.N00763, Migut.F01070, Migut.A00095, Migut.B00598, Migut.I00764, Migut.B01514, Migut.B01156, Migut.D01895, Migut.F01000, Migut.D00196, Migut.I00734, Migut.J01277, Migut.D01581, Migut.H00103, Migut.K00519, Migut.J01443, Migut.D01086, Migut.G00594, Migut.F00452, Migut.H01018, Migut.M01348, Migut.H02116, Migut.K00117,
Migut.H02238, Migut.G00408, Migut.L00100, Migut.D00601, Migut.N00879, Migut.L00652, Migut.J00845, Migut.H00540, Migut.N00550, Migut.I00174, Migut.D02327, Migut.H00048, Migut.J01782, Migut.L00975, Migut.C00903, Migut.N03137, Migut.N02697, Migut.F00014, Migut.N02931, Migut.K00145, Migut.I00263, Migut.K01283, Migut.L01805, Migut.F00567, Migut.N01822,
Migut.D01767, Migut.L00318, Migut.N00196, Migut.I00772, Migut.A00042, Migut.K00368, Migut.E00099, Migut.C00959, Migut.A00311, Migut.B01765, Migut.K00754, Migut.F00316, Migut.L00364, Migut.E00133, Migut.M00795, Migut.E00447, Migut.J01670, Migut.H02266, Migut.J00409, Migut.L01653, Migut.I00656, Migut.D02162, Migut.D01238, Migut.E01399, Migut.G00109,
Migut.L00886, Migut.N01744, Migut.B00710, Migut.H01426, Migut.E00501, Migut.K01372, Migut.M00025, Migut.J00916, Migut.L01594, Migut.F01715, Migut.F00701, Migut.E00942, Migut.D00740, Migut.C00351, Migut.M01824, Migut.D01964, Migut.E00186, Migut.E00980, Migut.G00027, Migut.D02348, Migut.A00973, Migut.J01660, Migut.C00743, Migut.K00622, Migut.C01275,
Migut.C00786, Migut.G00394, Migut.I00065, Migut.I00580, Migut.M00790, Migut.L00639, Migut.H01517, Migut.A00536, Migut.J01030, Migut.H02463, Migut.F01053, Migut.B01197, Migut.I01013, Migut.N01152, Migut.N02837, Migut.M00517, Migut.E00525, Migut.E00592, Migut.K01473, Migut.A00585, Migut.F00432, Migut.B00315, Migut.A00842, Migut.C00905, Migut.H02318,
Migut.I00182, Migut.B00651, Migut.A01100, Migut.H01274, Migut.E00587, Migut.M01811, Migut.E00943, Migut.K01159, Migut.N01423, Migut.N01717, Migut.B01356, Migut.N00922, Migut.D01886, Migut.L00132, Migut.F00464, Migut.C00937, Migut.L01165, Migut.N02392, Migut.G00913, Migut.B00826, Migut.K01018, Migut.F01614, Migut.D02512, Migut.N00300, Migut.H01119,
Migut.L01313, Migut.D00136, Migut.J00373, Migut.H01399, Migut.A00693, Migut.L01816, Migut.K00627, Migut.H02249, Migut.G01285, Migut.D02559, Migut.M01225, Migut.N03257, Migut.D00420, Migut.F02097, Migut.A00686, Migut.N02828, Migut.A01125, Migut.H00571, Migut.N00519, Migut.N03232, Migut.H01023, Migut.C01129, Migut.L01834, Migut.C00897, Migut.D02145,
Migut.N01483, Migut.E01564, Migut.C01061, Migut.F01118, Migut.L01815, Migut.L00579, Migut.M00636, Migut.L01615, Migut.B00453, Migut.C00236, Migut.B00810, Migut.N00795, Migut.N02053, Migut.N00721, Migut.F00866, Migut.D00062, Migut.E01156, Migut.B01822, Migut.D00305, Migut.E00441, Migut.J00915, Migut.N01162, Migut.F00071, Migut.F02108, Migut.M00926,
Migut.H01332, Migut.K00337, Migut.H00602, Migut.E01013, Migut.O00588, Migut.B00230, Migut.F01276, Migut.L00821, Migut.D00493, Migut.K00205, Migut.N00643, Migut.O00224, Migut.D01035, Migut.H00370, Migut.L01485, Migut.M00320, Migut.A01107, Migut.L01357, Migut.D00457, Migut.N02020, Migut.F00838, Migut.M01617, Migut.D01138, Migut.B00368, Migut.J00787,
Migut.N00637, Migut.B01423, Migut.F00765, Migut.J00545, Migut.H02272, Migut.L01548, Migut.O00304, Migut.F00085, Migut.F01907, Migut.D00223, Migut.F01648, Migut.F01358, Migut.F01664, Migut.M01925, Migut.A00200, Migut.D01415, Migut.G00902, Migut.E00390, Migut.N02875, Migut.H00351, Migut.H00482, Migut.O00426, Migut.F00295, Migut.G00389, Migut.N01640,
Migut.M00311, Migut.A00502, Migut.M00668, Migut.H00604, Migut.N00457, Migut.F01087, Migut.N00344, Migut.H01819, Migut.M01319, Migut.L00497, Migut.M00642, Migut.A00061, Migut.F00268, Migut.O00024, Migut.J01525, Migut.L01591, Migut.N00472, Migut.J01444, Migut.K01156, Migut.M00785, Migut.B01355, Migut.K00015, Migut.A01221, Migut.H00349, Migut.O00417,
Migut.A00854, Migut.O00428, Migut.F00276, Migut.K00687, Migut.D00934, Migut.I00567, Migut.H02285, Migut.L01916, Migut.L01377, Migut.M01621, Migut.B01532, Migut.N00081, Migut.H00233, Migut.N02140, Migut.M01742, Migut.J00057, Migut.N01279, Migut.G00317, Migut.H01200, Migut.A01240, Migut.J00896, Migut.G00612, Migut.G00673, Migut.I00566, Migut.D01829,
Migut.B00118, Migut.M00716, Migut.D00634, Migut.L02002, Migut.M00533, Migut.D01760, Migut.N02517, Migut.F01076, Migut.C00039, Migut.L01512, Migut.F01266, Migut.C00808, Migut.D01690, Migut.N02298, Migut.K00310, Migut.N02416, Migut.B00372, Migut.D01071, Migut.N02380, Migut.D00459, Migut.A00721, Migut.N01063, Migut.D02229, Migut.M01599, Migut.K00470,
Migut.E01527, Migut.N02725, Migut.L00373, Migut.K01466, Migut.N01942, Migut.D01452, Migut.L01821, Migut.J00788, Migut.L00521, Migut.L00672, Migut.K01281, Migut.M00887, Migut.L01985, Migut.L01148, Migut.N03191, Migut.J00591, Migut.N01664, Migut.H00660, Migut.F01961, Migut.A00214, Migut.I00493, Migut.I00035, Migut.L00244, Migut.H01026, Migut.N02696,
Migut.G00820, Migut.M01708, Migut.J00640, Migut.F02094, Migut.N01649, Migut.H02364, Migut.H00446, Migut.B00101, Migut.M01121, Migut.H01400, Migut.M01565, Migut.E01528, Migut.H02448, Migut.F01093, Migut.F00613, Migut.A00429, Migut.D02052, Migut.H00350, Migut.A00386, Migut.D01595, Migut.N01275, Migut.M00341, Migut.H00232, Migut.F01551, Migut.H01429,
Migut.I00076, Migut.E00696, Migut.J01609, Migut.E00408, Migut.L01282, Migut.K00068, Migut.D00676, Migut.D01190, Migut.E00369, Migut.J00305, Migut.K01224, Migut.D00708, Migut.A01241, Migut.K00176, Migut.E00110, Migut.F01521, Migut.K00287, Migut.N01169, Migut.H01976, Migut.D02425, Migut.F00599, Migut.D02210, Migut.E01147, Migut.N00453, Migut.G00543,
Migut.E01679, Migut.N01771, Migut.B01782, Migut.F01381, Migut.D02319, Migut.C00981, Migut.J00430, Migut.O00400, Migut.M00240, Migut.H01941, Migut.D00460, Migut.D01037, Migut.C01152, Migut.O00335, Migut.F00836, Migut.N00402, Migut.G00630, Migut.J01684, Migut.D01601, Migut.J00842, Migut.L01568, Migut.A00652, Migut.J01150, Migut.F01026, Migut.B00800,
Migut.M01921, Migut.H00209, Migut.F00697, Migut.J01345, Migut.I00910, Migut.M00030, Migut.G00656, Migut.G00085, Migut.F01635, Migut.B01220, Migut.M00576, Migut.J00388, Migut.L01160, Migut.O00150, Migut.N01365, Migut.E01540, Migut.G00629, Migut.K01392, Migut.G00155, Migut.F00726, Migut.D01993, Migut.N03220, Migut.F00163, Migut.F01086, Migut.J01855,
Migut.H01754, Migut.E01015, Migut.G00350, Migut.F01686, Migut.E00954, Migut.D00197, Migut.F00230, Migut.H00848, Migut.E00071, Migut.L01833, Migut.A00330, Migut.N03122, Migut.D00144, Migut.N02714, Migut.C01010, Migut.G00259, Migut.M00115, Migut.B00288, Migut.D01986, Migut.K00580, Migut.C00980, Migut.G01307, Migut.H00647, Migut.D01264, Migut.H01923,
Migut.C00633, Migut.G00070, Migut.H02170, Migut.E00851, Migut.M00421, Migut.H00659, Migut.N02783, Migut.B01084, Migut.E00642, Migut.E00853, Migut.E00712, Migut.J01406, Migut.C01276, Migut.L00516, Migut.N03321, Migut.A01109, Migut.J01467, Migut.B01905, Migut.M01220, Migut.D00229, Migut.B00684, Migut.G00127, Migut.B00472, Migut.L00638, Migut.N02452,
Migut.B01722, Migut.I01216, Migut.K00162, Migut.L00613, Migut.J01847, Migut.N02198, Migut.A01228, Migut.A00122, Migut.G00861, Migut.D00828, Migut.B01418, Migut.L01738, Migut.H00483, Migut.J00794, Migut.D02423, Migut.G00230, Migut.L01588, Migut.M01711, Migut.K01277, Migut.C00037, Migut.B01440
